Organism: Allium sativum
Source: MapMan bin assignment (PLAZA 5.0)

Genes assigned to this bin (1):
- Asa7G05811

MapMan bin: Solute transport > channels > magnesium cation transporter (MMgT)
Identifier: 24.3.13
Parent bin: Solute transport > channels
